Exchange and demand reactions in Nocardia inohanensis NBRC 100128
Subsystem of EMBL GEMs Nocardia inohanensis NBRC 100128, a genome-scale metabolic model of Nocardia inohanensis NBRC 100128. It holds 156 reactions.

Boundary reactions, extracellular space, both ways: D-Glucose; H2O; 2-Dehydro-D-gluconate; H+; L-Leucine; 3 Hydroxyphenylacetic acid; 4-Hydroxybenzaldehyde; L-Alanine; Chloride; L-Arabinose; L Arabinitol; 4-Aminobutanoate; Acetoacetate; Acetaldehyde; Choline; N-Acetylneuraminate; Phosphate; Acetyl-cystine-bimane; Adenosine; Inosine; Ammonium; Acetamide; 2-Oxoglutarate; L-Malate; L-Asparagine; D-Alanine; L-Glutamine; Glycine; L-Serine; L-Threonine; L-Arginine; Allantoin; Cys-Gly; Maltose; N-Acetyl-D-glucosamine(anhydrous)N-Acetylmuramic acid; D Arabinose; Fe3+; L-Lysine; Ornithine; L-Aspartate; Potassium; L-Proline; Beta-Alanine; Cellobiose; Methanol; Alpha Methyl D glucoside; Beta Methylglucoside; Bimane; Butanesulfonate; Butanesulfonate; Butyrate (n-C4:0); Benzoate; Calcium; Choline sulfate; Citrate; Magnesium; Mn2+; Co2+; Zinc; Succinate; CO2; Cytosine; Cu2+; Cu+; Cyanate; O2; L-Glutamate; Deoxyadenosine; Decanoate (n-C10:0); Deoxyribose; D-Serine; D-Galacturonate; Ethanolamine; Ethanesulfonate; Ethanesulfonate; Fe2+; Enterochelin; D-Fructose; L-Fucose; Fumarate; D-Galactose; L-Galactonate; D-Gluconate; D Gluconate; D-Glucuronate; Beta-1,3/1,4-glucan (Barley, n=6, Glc beta1->3,4 Glc); Beta-1,3/1,4-glucan (Barley, n=4, Glc beta1->3,4 Glc); Glycerol 3-phosphate; Glycine betaine; Glycerol; Guanosine; Guanine; Hydrogen sulfide; 3-hydroxycinnamic acid; Protoheme; Hexanesulfonate; 4-Hydroxyphenylacetate; 3-(3-hydroxy-phenyl)propionate; Hypoxanthine; Taurine; Isobutyrate; L-Isoleucine; Myo-Inositol; Isethionic acid; Isethionate; Lactose; L-Lactate; Laminaribiose; Maltoheptaose; L-Methionine; L methionine R oxide; Molybdate; Undecaprenyl diphosphate; Methanesulfonate; Nicotinate; Nitrite; Nitrate; Nitric oxide; Oxaloacetate; Undecaprenyl diphosphate galactose-rhamnose-mannose-abequose-acetyl; Octanoate (n-C8:0); Orotate; Phthiocerol dimycocerosate A (Mtb); (R)-Pantothenate; Propionate (n-C3:0); L-Prolinylglycine; Putrescine; Pyridoxamine; Pyridoxine; Sulfate; Urate; L-Valine; Spermidine; D-Ribose; Salmochelin-S4-Fe-III; Salmochelin-S4; D-Sorbitol; Shikimate; Sulfur; Sulfoacetate; Sulfoacetate; D-tartrate; L-tartrate; Trehalose; Thiosulfate; Undecaprenyl phosphate; Uracil; Vanillin; Xanthine; Xanthosine.

Boundary reactions, extracellular space, both ways: Xylotriose; D-Xylose; Xylobiose.

Boundary reactions, cytosol, leaves the system: 4-Hydroxy-benzyl alcohol; Molybdate; Siroheme.